Thiamine biosynthesis in Sulfurivermis fontis JG42

Genome GCF_004001245.1 (Gammaproteobacteria); 5 of 11 orthologous groups present.

- ThiD, Hydroxymethylpyrimidine/phosphomethylpyrimidine kinase (COG0351; EC 2.7.1.49;EC 2.7.4.7): EP379_RS03030 (WP_127475733.1, 266 aa)
  4-amino-5-hydroxymethyl-2-methylpyrimidine + ATP = 4-amino-2-methyl-5-(phosphooxymethyl)pyrimidine + ADP + H(+); 4-amino-2-methyl-5-(phosphooxymethyl)pyrimidine + ATP = 4-amino-2-methyl-5-(diphosphooxymethyl)pyrimidine + ADP
- ThiS, Sulfur carrier protein ThiS (COG2104): EP379_RS15010 (WP_127478544.1, 66 aa)
- ThiE, Thiamine monophosphate synthase (COG0352; EC 2.5.1.3): EP379_RS03015 (WP_127475725.1, 207 aa), EP379_RS11075 (WP_127477866.1, 315 aa)
  (1) 2-[(2R,5Z)-2-carboxy-4-methylthiazol-5(2H)-ylidene]ethyl phosphate + 4-amino-2-methyl-5-(diphosphooxymethyl)pyrimidine + 2 H(+) = thiamine phosphate + CO2 + diphosphate. (2) 2-(2-carboxy-4-methylthiazol-5-yl)ethyl phosphate + 4-amino-2-methyl-5-(diphosphooxymethyl)pyrimidine + 2 H(+) = thiamine phosphate + CO2 + diphosphate. (3) 4-methyl-5-(2-phosphooxyethyl)-thiazole + 4-amino-2-methyl-5-(diphosphooxymethyl)pyrimidine + H(+) = thiamine phosphate + diphosphate
- ThiG, Thiazole synthase ThiGH, ThiG subunit (COG2022; EC 2.8.1.10): EP379_RS15015 (WP_127478545.1, 262 aa)
  [ThiS sulfur-carrier protein]-C-terminal-Gly-aminoethanethioate + 2-iminoacetate + 1-deoxy-D-xylulose 5-phosphate = [ThiS sulfur-carrier protein]-C-terminal Gly-Gly + 2-[(2R,5Z)-2-carboxy-4-methylthiazol-5(2H)-ylidene]ethyl phosphate + 2 H2O + H(+)
- ThiL, Thiamine monophosphate kinase (COG0611; EC 2.7.4.16): EP379_RS10185 (WP_127478886.1, 321 aa)
  thiamine phosphate + ATP = thiamine diphosphate + ADP
Not found in this genome: ThiC (COG0422), ThiI (COG0301), ThiH (COG1060), ThiM (COG2145), ThiN (COG1564), ThiR (COG1992)
